Triacylglycerol metabolism in Chlamydomonas reinhardtii

Organism: Chlamydomonas reinhardtii. PlantSEED functional roles with their genes and reactions; genes were assigned by protein similarity to curated Arabidopsis enzymes.

Glycerol-3-phosphate acyltransferase (EC 2.3.1.15)
  genes: Cre06.g273250.t1.2, Cre02.g143000.t1.2
  Glycerol-3-phosphate + Acyl-[acyl-carrier protein] <=> ACP + ACYL-SN-GLYCEROL-3P
  Glycerol-3-phosphate + Palmitoyl-CoA <=> CoA + 1-Palmitoylglycerol 3-phosphate
  Glycerol-3-phosphate + strcoa <=> CoA + 1-octadecanoyl-sn-glycerol 3-phosphate
1-acyl-sn-glycerol-3-phosphate acyltransferase (EC 2.3.1.51)
  genes: Cre01.g000300.t1.1, Cre05.g248150.t1.2, Cre17.g707300.t1.2, Cre09.g398289.t1.1
  Acyl-[acyl-carrier protein] + ACYL-SN-GLYCEROL-3P <=> ACP + L-PHOSPHATIDATE
  Palmitoyl-CoA + 1-Palmitoylglycerol 3-phosphate <=> CoA + dipalmitoyl phosphatidate
Phospholipid:diacylglycerol acyltransferase (EC 2.3.1.158)
  genes: Cre12.g537641.t1.1
  1,2-Diacyl-sn-glycerol + Lecithin <=> 2-Lysophosphatidylcholines + Triacylglycerols
Phosphatidate phosphatase (EC 3.1.3.4)
  genes: Cre05.g230900.t1.1
  H2O + dipalmitoyl phosphatidate => Phosphate + 1,2-dipalmitoylglycerol
Diacylglycerol O-acyltransferase (EC 2.3.1.20)
  genes: Cre01.g045903.t1.1, Cre06.g310200.t1.2, Cre12.g557750.t1.1, Cre03.g205050.t1.2
  Butyryl-CoA + 1,2-dibutyrin <=> CoA + Tributyrin

Class: Lipids

MetaCyc pathways covered: diacylglycerol and triacylglycerol biosynthesis